A KEGG organism pathway
Organism: Citrobacter portucalensis (Prokaryotes > Bacteria > Enterobacteria > Citrobacter)
Derived from the reference map by orthology, which does not show that the pathway is active here.

Reactions
- Digalactosylceramide => Galactosylceramide. Digalactosylceramide + H2O <=> Galactosylceramide + D-Galactose (R04019, EC 3.2.1.22). Catalysed by alpha-galactosidase: melA (FOB25_09240).
- Lactosylceramide => Glucosylceramide. Lactosylceramide + H2O <=> Glucosylceramide + D-Galactose (R03355, EC 3.2.1.23). Catalysed by beta-galactosidase: FOB25_06110.
- alpha-D-Galactosyl-(1->4)-beta-D-galactosyl-(1->4)-beta-D-glucosyl-(1<->1)-ceramide => Lactosylceramide. alpha-D-Galactosyl-(1->4)-beta-D-galactosyl-(1->4)-beta-D-glucosyl-(1<->1)-ceramide + H2O <=> D-Galactose + Lactosylceramide (R03618, EC 3.2.1.22). Catalysed by alpha-galactosidase: melA.

Name of this pathway: Sphingolipid metabolism - Citrobacter portucalensis
KEGG pathway cpot00600
Class: Metabolism > Lipid metabolism
